Alternate Carbon Metabolism in Desulfovibrio alaskensis G20
Subsystem of EMBL GEMs Desulfovibrio alaskensis G20, a genome-scale metabolic model of Desulfovibrio alaskensis G20. It holds 63 reactions and 67 genes.
The model file names no subsystems; reactions are grouped by the subsystem or pathway that their identifiers have in BiGG, VMH, KEGG or MetaCyc, so a group may be only a fragment of its pathway.

1. 2hh24dd hydratase
   H2O + 2-Hydroxyhepta-2-4-dienedioate → 2,4-Dihydroxyhept-2-enedioate  (cytosol)

2. 2,4-dihydroxyhept-2-ene-1,7-dioic acid aldolase, EC 4.1.2.52
   2,4-Dihydroxyhept-2-enedioate → Pyruvate + Succinic semialdehyde  (cytosol)
   Genes: WP_041276963.1

3. Arabinose-5-phosphate isomerase, EC 5.3.1.13
   D-Ribulose 5-phosphate ⇌ D-Arabinose 5-phosphate  (cytosol)
   Genes: WP_011366476.1

4. Acetaldehyde:ferredoxin oxidoreductase
   Acetaldehyde + H2O + Ferredoxin (oxidized form 4:2) → Acetate + 3 H+ + Ferredoxin (reduced form 4:2)  (cytosol)
   Genes: WP_011368327.1

5. Butyraldehyde:ferredoxin oxidoreductase
   Butanal + H2O + Ferredoxin (oxidized form 4:2) ⇌ Butyrate (n-C4:0) + 3 H+ + Ferredoxin (reduced form 4:2)  (cytosol)
   Genes: WP_011368327.1

6. Pyruvate synthase
   2-Oxobutanoate + CoA + Ferredoxin (oxidized form 4:2) ⇌ CO2 + H+ + Propanoyl-CoA + Ferredoxin (reduced form 4:2)  (cytosol)
   Genes: WP_011366235.1 and WP_011366236.1 and WP_011366237.1 and WP_011366238.1

7. 4-methyl-2-oxopentaoate dehydrogenase (ferredoxin)
   4-Methyl-2-oxopentanoate + CoA + Ferredoxin (oxidized form 4:2) ⇌ CO2 + H+ + Isovaleryl-CoA + Ferredoxin (reduced form 4:2)  (cytosol)
   Genes: WP_011366235.1 and WP_011366236.1 and WP_011366237.1 and WP_011366238.1

8. 3-methyl-2-oxobutanoate dehydrogenase (ferredoxin)
   3-Methyl-2-oxobutanoate + CoA + Ferredoxin (oxidized form 4:2) ⇌ CO2 + H+ + Isobutyryl-CoA + Ferredoxin (reduced form 4:2)  (cytosol)
   Genes: WP_011366235.1 and WP_011366236.1 and WP_011366237.1 and WP_011366238.1

9. 3-methyl-2-oxopentanoate dehydrogenase (ferredoxin)
   (S)-3-Methyl-2-oxopentanoate + CoA + Ferredoxin (oxidized form 4:2) ⇌ CO2 + H+ + 2-Methylbutanoyl-CoA + Ferredoxin (reduced form 4:2)  (cytosol)
   Genes: WP_011366235.1 and WP_011366236.1 and WP_011366237.1 and WP_011366238.1

10. 3-oxoacid CoA-transferase (Succinyl-CoA: 3-methylbutanoate)
   Succinyl-CoA + 3-Methylbutanoic acid ⇌ Succinate + Isovaleryl-CoA  (cytosol)

11. Phosphate acetyltransferase, EC 2.3.1.8
   Phosphate + Propanoyl-CoA → CoA + Propanoyl phosphate  (cytosol)
   Genes: WP_011368984.1

12. Propionate kinase, EC 2.7.2.15
   ADP + Propanoyl phosphate ⇌ ATP + Propionate (n-C3:0)  (cytosol)
   Genes: WP_011368985.1

13. Acetate-CoA ligase (ADP-forming), EC 6.2.1.13
   ATP + CoA + Propionate (n-C3:0) → ADP + Phosphate + Propanoyl-CoA  (cytosol)
   Genes: WP_011368953.1

14. N-Acetylneuraminate lyase, EC 4.1.3.3
   N-Acetylneuraminate → N-Acetyl-D-mannosamine + Pyruvate  (cytosol)

15. N-acetyl-D-mannosamine kinase, EC 2.7.1.60
   N-Acetyl-D-mannosamine + ATP → N-Acetyl-D-mannosamine 6-phosphate + ADP + H+  (cytosol)

16. N-acetylmannosamine 6-phosphate epimerase, EC 5.1.3.9
   N-Acetyl-D-mannosamine 6-phosphate ⇌ N-Acetyl-D-glucosamine 6-phosphate  (cytosol)

17. Alcohol dehydrogenase (methanol), EC 1.1.1.244
   Methanol + NAD+ ⇌ Formaldehyde + H+ + NADH  (cytosol)
   Genes: WP_011367185.1

18. Alcohol dehydrogenase (glycerol), EC 1.1.1.72
   D-Glyceraldehyde + H+ + NADH ⇌ Glycerol + NAD+  (cytosol)
   Genes: WP_011369214.1 or (WP_011366241.1 and WP_011368822.1)

19. Glycerol kinase, EC 2.7.1.30
   ATP + Glycerol → ADP + Glycerol 3-phosphate + H+  (cytosol)
   Genes: WP_011366544.1

20. Glycerol-3-phosphate dehydrogenase (NADP), EC 1.1.1.94
   Glycerol 3-phosphate + NADP+ ⇌ Dihydroxyacetone phosphate + H+ + NADPH  (cytosol)
   Genes: WP_011368926.1

21. Alkaline phosphatase, EC 3.1.3.2
   Dihydroxyacetone phosphate + H2O → Dihydroxyacetone + Phosphate  (cytosol)
   Genes: WP_011367233.1

22. Alcohol dehydrogenase (butanol), EC 1.1.1, 1.1.1.-
   NAD+ + Butanol ⇌ Butanal + H+ + NADH  (cytosol)
   Genes: WP_011367185.1 or WP_011369214.1

23. Aldehyde dehydrogenase (acetaldehyde, NAD), EC 1.2.1.5
   Acetaldehyde + H2O + NAD+ → Acetate + 2 H+ + NADH  (cytosol)
   Genes: WP_081428144.1

24. L-fucose isomerase, EC 5.3.1.3
   D Arabinose ⇌ D-Ribulose  (cytosol)
   Genes: WP_011367883.1

25. Arginine deiminase, EC 3.5.3.6
   L-Arginine + H2O → L-Citrulline + Ammonium  (cytosol)
   Genes: WP_011366671.1

26. 3,5-cyclic-nucleotide phosphodiesterase
   H2O + Cyclic diguanosine monophosphate → H+ + 5-Phosphoguanylyl(3->5)guanosine  (cytosol)
   Genes: WP_011366650.1 or WP_011366928.1 or WP_011367069.1 or WP_011367106.1 or WP_011367174.1 or WP_011367328.1 or WP_011367860.1 or WP_011368217.1 or WP_011368314.1 or WP_011368324.1 or WP_011368769.1 or WP_011368832.1 or WP_011368867.1 or WP_011369156.1

27. Cytidine hydrolase, EC 3.2.2.8
   Cytidine + H2O → Cytosine + D-Ribose  (cytosol)
   Genes: WP_011366833.1

28. Ribokinase, EC 2.7.1.15
   ATP + D-Ribose → ADP + H+ + Alpha-D-Ribose 5-phosphate  (cytosol)

29. 2,3-diaminopropionate amonnia lyase, EC 4.3.1.15
   2,3-diaminopropionate + H2O → 2 Ammonium + Pyruvate  (cytosol)
   Genes: WP_011367266.1

30. Beta-fructofuranosidase, EC 3.2.1.26
   H2O + Sucrose 6-phosphate → D-Fructose + D-Glucose 6-phosphate  (cytosol)

31. Hexokinase (D-fructose:ATP), EC 2.7.1.4
   ATP + D-Fructose → ADP + D-Fructose 6-phosphate + H+  (cytosol)
   Genes: WP_011368373.1

32. Phosphoglucomutase, EC 5.4.2.5
   D-Glucose 1-phosphate ⇌ D-Glucose 6-phosphate  (cytosol)
   Genes: WP_011367638.1 or WP_011368374.1

33. Alpha,alpha-trehalose-phosphate synthase (UDP-forming), EC 2.4.1.15
   D-Glucose 6-phosphate + UDPglucose → H+ + Alpha,alpha'-Trehalose 6-phosphate + UDP  (cytosol)
   Genes: WP_011367962.1

34. Galactokinase, EC 2.7.1.6
   ATP + D-Galactose ⇌ ADP + Alpha-D-Galactose 1-phosphate + H+  (cytosol)
   Genes: WP_049753967.1

35. UDPglucose--hexose-1-phosphate uridylyltransferase, EC 2.7.7.12
   Alpha-D-Galactose 1-phosphate + UDPglucose ⇌ D-Glucose 1-phosphate + UDPgalactose  (cytosol)
   Genes: WP_011369319.1

36. UDPglucose 4-epimerase, EC 5.1.3.2
   UDPglucose ⇌ UDPgalactose  (cytosol)
   Genes: WP_011368080.1 or WP_011368675.1 or WP_011369354.1 or WP_081428059.1

37. Glucarate dehydratase, EC 4.2.1.40
   D-Glucarate → 5-Dehydro-4-deoxy-D-glucarate + H2O  (cytosol)

38. 5-dehydro-4-deoxyglucarate aldolase, EC 4.1.2.20
   5-Dehydro-4-deoxy-D-glucarate → 2-Hydroxy-3-oxopropanoate + Pyruvate  (cytosol)
   Genes: WP_041276963.1

39. Hydroxypyruvate isomerase, EC 5.3.1.22
   Hydroxypyruvate ⇌ 2-Hydroxy-3-oxopropanoate  (cytosol)

40. Hydroxypyruvate reductase (NADH), EC 1.1.1.81
   H+ + Hydroxypyruvate + NADH → (R)-Glycerate + NAD+  (cytosol)
   Genes: WP_011367625.1 or WP_011369352.1

41. Lacaldehyde reductase (S-propane-1,2-diol forming), EC 1.1.1.77
   H+ + L-Lactaldehyde + NADH ⇌ (S)-Propane-1,2-diol + NAD+  (cytosol)
   Genes: WP_011368878.1 or WP_081428144.1

42. 2-methylcitrate dehydratase, EC 4.2.1.79
   2-Methylcitrate → Cis-2-Methylaconitate + H2O  (cytosol)

43. 2-methylisocitrate dehydratase, EC 4.2.1.99
   Cis-2-Methylaconitate + H2O ⇌ Methylisocitrate  (cytosol)
   Genes: WP_011367377.1

44. 2-Oxobutanoate formate lyase, EC 2.3.1.54
   2-Oxobutanoate + CoA → Formate + Propanoyl-CoA  (cytosol)
   Genes: (WP_011367271.1 and WP_011368817.1) or (WP_011367272.1 and WP_081428140.1) or (WP_011369018.1 and WP_011369019.1)

45. Phenylacetate-CoA ligase, EC 6.2.1.30
   ATP + CoA + Phenylacetic acid → AMP + Phenylacetyl-CoA + Diphosphate  (cytosol)
   Genes: WP_011366657.1 or WP_011367016.1 or WP_011367986.1 or WP_011369157.1

46. Phosphoglycolate phosphatase, EC 3.1.3.18
   2-Phosphoglycolate + H2O → Glycolate + Phosphate  (cytosol)
   Genes: WP_011368067.1 or WP_011368374.1

47. Glycolate oxidase
   Glycolate + Menaquinone 8 → Glyoxylate + Menaquinol 8  (cytosol)
   Genes: WP_011366343.1 and WP_011368983.1

48. Phosphomannomutase, EC 5.4.2.8
   D-Mannose 1-phosphate ⇌ D-Mannose 6-phosphate  (cytosol)
   Genes: WP_011368718.1

49. Propanal:ferredoxin oxidoreductase
   H2O + Propanal + Ferredoxin (oxidized form 4:2) → 3 H+ + Propionate (n-C3:0) + Ferredoxin (reduced form 4:2)  (cytosol)
   Genes: WP_011368327.1

50. Uridine hydrolase, EC 3.2.2.3
   H2O + Uridine → D-Ribose + Uracil  (cytosol)
   Genes: WP_011366833.1

51. Amylomaltase (maltotriose), EC 2.4.1.25
   Maltose + Maltotriose → D-Glucose + Maltotetraose  (cytosol)
   Genes: WP_011366631.1

52. Amylomaltase (maltotetraose), EC 2.4.1.25
   Maltose + Maltotetraose → D-Glucose + Maltopentaose  (cytosol)
   Genes: WP_011366631.1

53. Amylomaltase (maltopentaose), EC 2.4.1.25
   Maltose + Maltopentaose → D-Glucose + Maltohexaose  (cytosol)
   Genes: WP_011366631.1

54. Amylomaltase (maltohexaose), EC 2.4.1.25
   Maltose + Maltohexaose → D-Glucose + Maltoheptaose  (cytosol)
   Genes: WP_011366631.1

55. Maltooligosyltrehalose synthase (maltoheptaose)
   Maltoheptaose → Maltopentaosyltrehalose  (cytosol)

56. Maltooligosyltrehalose trehalohydrolase (maltopentaosyltrehalose)
   H2O + Maltopentaosyltrehalose → Maltopentaose + Trehalose  (cytosol)
   Genes: WP_081428075.1

57. Maltooligosyltrehalose synthase (maltopentaose)
   Maltopentaose → Maltotriosyltrehalose  (cytosol)

58. Maltooligosyltrehalose trehalohydrolase (maltotriosyltrehalose)
   H2O + Maltotriosyltrehalose → Maltotriose + Trehalose  (cytosol)
   Genes: WP_081428075.1

59. Maltose trehalose isomerase, EC 5.4.99.16
   Trehalose ⇌ Maltose  (cytosol)
   Genes: WP_011368227.1

60. Maltooligosyltrehalose synthase (maltohexaose)
   Maltohexaose → Maltotetraosyltrehalose  (cytosol)

61. Maltooligosyltrehalose trehalohydrolase (maltotetraosyltrehalose)
   H2O + Maltotetraosyltrehalose → Maltotetraose + Trehalose  (cytosol)
   Genes: WP_081428075.1

62. Maltooligosyltrehalose synthase (maltotetraose)
   Maltotetraose → Maltosyltrehalose  (cytosol)

63. Maltooligosyltrehalose trehalohydrolase (maltosyltrehalose)
   H2O + Maltosyltrehalose → Maltose + Trehalose  (cytosol)
   Genes: WP_081428075.1